Aromatic Compound degradation in Nocardioides insulae DSM 17944
Subsystem of EMBL GEMs Nocardioides insulae DSM 17944, a genome-scale metabolic model of Nocardioides insulae DSM 17944. It holds 4 reactions and 3 genes.
The model file names no subsystems; reactions are grouped by the subsystem or pathway that their identifiers have in BiGG, VMH, KEGG or MetaCyc, so a group may be only a fragment of its pathway.

reaction | equation | compartment | EC | gene rule | PMID
BZALDH: Benzyl alcohol dehydrogenase | Nicotinamide adenine dinucleotide + Benzyl alcohol <-> H+ + Nicotinamide adenine dinucleotide - reduced + Benzaldehyde | cytosol | 1.1.1.90 | WP_036555898.1 | -
BZDH: Benzaldehyde dehydrogenase | H2O + Nicotinamide adenine dinucleotide + Benzaldehyde -> 2 H+ + Nicotinamide adenine dinucleotide - reduced + Benzoate | cytosol | 1.2.1.29 | WP_028660658.1 | -
SUCBZT1: Succinyl:benzoate CoA transferase | 4 H+ + Succinyl-CoA + Benzoate <-> Succinate + Benzoyl-CoA | cytosol | - | WP_028658726.1 | -
SUCBZT2: Succinyl:4-hydroxybenzoate CoA transferase | 4-Hydroxybenzoate + Succinyl-CoA <-> Succinate + 4 hydroxybenoyl CoA | cytosol | - | WP_028658726.1 | -